Gut microbiome atlas model msp_0837: Reactions with no subsystem (part 1 of 2)
Organism: unclassified Erysipelotrichaceae (metagenomic species pangenome msp_0837)
419 reactions.

reaction | equation | compartment | EC | gene rule | PMID
rxn00106: Triphosphate phosphohydrolase | Phosphate + PPi -> H2O + Triphosphate | cytosol | 3.6.1.25, 3.6.1.1 | - | -
rxn00104: ATP:polyphosphate phosphotransferase | ADP + H+ + Triphosphate -> ATP + PPi | cytosol | 2.7.4.1 | - | -
rxn10052: adenylate kinase (Inorganic triphosphate) | AMP + H+ + Triphosphate <-> ADP + PPi | cytosol | 2.7.4.3 | - | -
rxn00137: Adenosine 3',5'-bisphosphate 3'(2')-phosphohydrolase | H2O + Adenosine 3-5-bisphosphate -> Phosphate + AMP + H+ | cytosol | 3.1.3.7 | - | -
rxn00547: ATP:D-fructose 6-phosphotransferase | ATP + D-Fructose -> ADP + D-fructose-6-phosphate | cytosol | 2.7.1.1, 2.7.1.4 | - | -
rxn00551: Pyrophosphate:D-fructose-6-phosphate 1-phosphotransferase | PPi + D-fructose-6-phosphate -> Phosphate + H+ + D-fructose-1,6-bisphosphate | cytosol | 2.7.1.90 | - | -
rxn00554: CTP:D-fructose-6-phosphate 1-phosphotransferase | CTP + D-fructose-6-phosphate -> CDP + D-fructose-1,6-bisphosphate | cytosol | 2.7.1.11 | - | -
rxn00411: CTP:pyruvate O2-phosphotransferase | Phosphoenolpyruvate + CDP -> Pyruvate + CTP | cytosol | 2.7.1.40 | - | -
rxn00950: Cystathionine L-homocysteine-lyase (deaminating) | H2O + Cystathionine <-> NH3 + Pyruvate + Homocysteine | cytosol | 4.4.1.8 | - | -
rxn05938 | CoA + Pyruvate + Oxidizedferredoxin -> CO2 + Acetyl-CoA + H+ + Reducedferredoxin | cytosol | 1.2.7.1 | - | -
rxn01998: dTDP-4-acetamido-4,6-dideoxy-D-glucose:2-oxoglutarate | CoA + 2-Oxoglutarate + H+ + dTDP-4-acetamido-4,6-dideoxy-D-glucose <-> Acetyl-CoA + L-Glutamate + dTDP-4-oxo-6-deoxy-D-glucose | cytosol | 2.6.1.33 | - | -
rxn06660: Acetyl-CoA:2-deoxystreptamine-antibiotic N3'-acetyltransferase | Acetyl-CoA + 2-Deoxystreptamine antibiotic -> CoA + N3'-Acetyl-2-deoxystreptamine antibiotic | cytosol | 2.3.1.81 | - | -
rxn06673: Acetyl-CoA:carbon-dioxide ligase (ADP-forming) | Acetyl-CoA + Carboxybiotin-carboxyl-carrier protein -> Malonyl-CoA + Holo-[carboxylase] | cytosol | 6.4.1.2 | - | -
Biomass_Bacteria | 54.613 H2O + 59.98 ATP + 0.001787 NAD + 4.5e-05 NADH + 0.000335 NADPH + 0.000112 NADP + 0.000168 CoA + 0.01128 NH3 + 0.000223 FAD + 0.000223 Pyridoxal phosphate + 0.000223 S-Adenosyl-L-methionine + 0.000279 Acetyl-CoA + 0.2557 L-Glutamate + 0.000223 Heme + 0.003008 Mn2+ + 0.5953 Glycine + 0.003008 Zn2+ + 0.4991 L-Alanine + 0.2091 GTP + 0.3334 L-Lysine + 0.2342 L-Aspartate + 0.000223 GSH + 0.00376 Sulfate + 0.2874 L-Arginine + 0.1298 CTP + 0.2557 L-Glutamine + 0.2097 L-Serine + 0.000223 TPP + 0.003008 Cu2+ + 0.1493 L-Methionine + 0.1401 UTP + 0.004512 Ca2+ + 0.05523 L-Tryptophan + 0.18 L-Phenylalanine + 0.134 L-Tyrosine + 3.1e-05 Malonyl-CoA + 9.8e-05 Succinyl-CoA + 0.08899 L-Cysteine + 0.000223 Tetrahydrofolate + 0.004512 Cl- + 0.4378 L-Leucine + 0.02481 dATP + 0.03327 Putrescine + 0.0921 L-Histidine + 0.000223 5-10-Methylenetetrahydrofolate + 0.2148 L-Proline + 0.2342 L-Asparagine + 0.003008 Co2+ + 0.4119 L-Valine + 0.2465 L-Threonine + 0.000223 10-Formyltetrahydrofolate + 0.000223 Chorismate + 0.000223 Riboflavin + 0.02561 dGTP + 0.007519 Mg + 0.006744 Spermidine + 0.2823 L-Isoleucine + 0.000223 5-Methyltetrahydrofolate + 0.02561 dCTP + 0.02481 TTP + 0.000223 Siroheme + 5.5e-05 Bactoprenyl diphosphate + 0.006767 Fe2+ + 0.006767 fe3 + 0.001345 two linked disacharide tripeptide murein units (uncrosslinked, middle of chain) + 0.000605 two disacharide linked murein units, tripeptide crosslinked tetrapeptide (A2pm->D-ala) (middle of chain) + 0.005381 two linked disacharide tetrapeptide murein units (uncrosslinked, middle of chain) + 0.005448 two disacharide linked murein units, tetrapeptide corsslinked tetrapeptide (A2pm->D-ala) (middle of chain) + 0.000673 three disacharide linked murein units (tetrapeptide crosslinked tetrapeptide (A2pm->D-ala) & tetrapeptide corsslinked tetrapeptide (A2pm->D-ala)) (middle of chain) -> 59.81 ADP + 58.8062 Phosphate + 0.7498 PPi + 59.81 H+ + Biomass | cytosol | - | - | -
rxn11984: Acetyl-CoA:histone acetyltransferase | Acetyl-CoA + Histone-L-lysine -> CoA + Acetylhistone | cytosol | 2.3.1.48 | - | -
rxn14279: acetyl-CoA:phosphinothricin N-acetyltransferase | Acetyl-CoA + Phosphinothricin <-> CoA + N-Acetylphinothricin | cytosol | 2.3.1.183 | - | -
rxn01210: 10-Formyltetrahydrofolate:L-glutamate ligase (ADP-forming) | ATP + L-Glutamate + 10-Formyltetrahydrofolate -> ADP + Phosphate + H+ + 10-Formyl-THF-L-glutamate | cytosol | 6.3.2.12, 6.3.2.17 | - | -
rxn06882: 10-Formyltetrahydrofolyl L-glutamate:L-glutamate gamma-ligase | ATP + L-Glutamate + 10-Formyl-THF-L-glutamate -> ADP + Phosphate + H+ + 10-Formyl-THF-polyglutamate | cytosol | 6.3.2.17 | - | -
rxn02236: Aromatic-amino-acid:2-oxoglutarate aminotransferase | L-Glutamate + Aromatic oxo acid -> 2-Oxoglutarate + 3 H+ + Aromatic amino acid | cytosol | 2.6.1.57 | - | -
rxn02339: 4-Hydroxy-L-glutamate:2-oxoglutarate aminotransferase | 2-Oxoglutarate + 4-Hydroxy-L-glutamate <-> L-Glutamate + 4-Hydroxy-2-oxoglutarate | cytosol | 2.6.1.23, 2.6.1.1 | - | -
rxn05939: 2-oxoglutarate synthase (rev) | CO2 + H+ + Succinyl-CoA + Reducedferredoxin <-> CoA + 2-Oxoglutarate + Oxidizedferredoxin | cytosol | 1.2.7.3 | - | -
rxn11732 | NADH + 2-Oxoglutarate + H+ -> NAD + 2-Hydroxyglutarate | cytosol | 1.1.1.95 | - | -
rxn05759: Reduced ferredoxin:H+ oxidoreductase | 2 Oxidizedferredoxin + H2 -> 2 H+ + 2 Reducedferredoxin | cytosol | 1.12.7.2 | - | -
rxn05940: 2-oxobutanoate:ferredoxin 2-oxidoreductase (CoA-propionylating) | CoA + 2-Oxobutyrate + Oxidizedferredoxin <-> CO2 + H+ + Propionyl-CoA + Reducedferredoxin | cytosol | 1.2.7.1, 1.2.7.2 | - | -
rxn06200: Phosphoenolpyruvate:protein-L-histidine N-pros-phosphotransferase | Pyruvate + H+ + Protein N-pros-phosphohistidine -> Phosphoenolpyruvate + Protein histidine | cytosol | 2.7.3.9 | - | -
rxn00460: UTP:pyruvate O2-phosphotransferase | UDP + Phosphoenolpyruvate -> Pyruvate + UTP | cytosol | 2.7.1.40 | - | -
rxn10951: PDH2 | CoA + Pyruvate + FMN + H+ -> CO2 + Acetyl-CoA + FMNH2 | cytosol | 1.2.7.1 | - | -
rxn11007: TMDSf | 5-10-Methylenetetrahydrofolate + dUMP + FMNH2 <-> FMN + Tetrahydrofolate + dTMP | cytosol | 2.1.1.45 | - | -
rxn90004 | Pyruvate + dCTP <-> Phosphoenolpyruvate + dCDP | cytosol | 2.7.1.40 | - | -
rxn00517: ITP:pyruvate O2-phosphotransferase | Phosphoenolpyruvate + IDP -> Pyruvate + ITP | cytosol | 2.7.1.40 | - | -
rxn90005 | Pyruvate + TTP <-> Phosphoenolpyruvate + dTDP | cytosol | 2.7.1.40 | - | -
rxn00557: ITP:D-fructose-6-phosphate 1-phosphotransferase | ITP + D-fructose-6-phosphate -> IDP + D-fructose-1,6-bisphosphate | cytosol | 2.7.1.11 | - | -
rxn08067: adentylate kinase (ITP) | AMP + ITP <-> ADP + IDP | cytosol | 2.7.4.3 | - | -
rxn01348: ITP:Sedoheptulose 7-phosphate 1-phosphotransferase | ITP + Sedoheptulose7-phosphate -> IDP + Sedoheptulose 1,7-bisphosphate | cytosol | 2.7.1.11 | - | -
rxn00556: UTP:D-fructose-6-phosphate 1-phosphotransferase | UTP + D-fructose-6-phosphate -> UDP + D-fructose-1,6-bisphosphate | cytosol | 2.7.1.11 | - | -
rxn01347: UTP:Sedoheptulose 7-phosphate 1-phosphotransferase | UTP + Sedoheptulose7-phosphate -> UDP + Sedoheptulose 1,7-bisphosphate | cytosol | 2.7.1.11 | - | -
rxn09486: UDP-N-acetylglucosamine diphosphorylase | UTP + N-Acetyl-D-glucosamine1-phosphate <-> PPi + UDP-N-acetyl-D-galactosamine | cytosol | 2.7.7.23 | - | -
rxn09340: UDP-N-acetyl-D-galactosamine pyrophosphohydrolase (periplasm) | H2O + UDP-N-acetyl-D-galactosamine -> UMP + N-Acetyl-D-galactosamine 1-phosphate | cytosol | 3.6.1.45 | - | -
rxn03902: UDPMurAc(oyl-L-Ala-D-gamma-Glu-L-Lys-D-Ala-D-Ala):undecaprenyl- | Undecaprenylphosphate + UDP-N-acetylmuramoyl-L-alanyl-D-glutamyl-L-lysyl-D-alanyl-D-alanine <-> UMP + N-acetylmuramoyl-L-alanyl-D-glutamyl-L-lysyl-D-alanyl-D-alanine-diphosphoundecaprenol | cytosol | 2.7.8.13 | - | -
rxn03405: UDP-N-acetylglucosamine-N-acetylmuramyl-(pentapeptide)pyrophosphoryl-undecaprenol N-acetylglucosamine transferase | UDP-N-acetylglucosamine + N-acetylmuramoyl-L-alanyl-D-glutamyl-L-lysyl-D-alanyl-D-alanine-diphosphoundecaprenol <-> UDP + Undecaprenyl-diphospho-N-acetylmuramoyl-(N-acetylglucosamine)-L-alanyl-D-glutamyl-L-lysyl-D-alanyl-D-alanine | cytosol | 2.4.1.227 | - | -
rxn03406: Undecaprenyl-diphospho-N-acetylmuramoyl-(N-acetylglucosamine)- | ATP + NH3 + Undecaprenyl-diphospho-N-acetylmuramoyl-(N-acetylglucosamine)-L-alanyl-D-glutamyl-L-lysyl-D-alanyl-D-alanine -> ADP + Phosphate + H+ + Undecaprenyl-diphospho-N-acetylmuramoyl-(N-acetylglucosamine)-L-alanyl-D-glutaminyl-L-lysyl-D-alanyl-D-alanine | cytosol | 6.3.1.2 | - | -
rxn06836: L-Alanyl-tRNA:UDP-N-acetylmuramoyl-L-alanyl-D-glutamyl-L-lysyl-D- | Undecaprenyl-diphospho-N-acetylmuramoyl-(N-acetylglucosamine)-L-alanyl-D-glutaminyl-L-lysyl-D-alanyl-D-alanine + 5 Glycyl-tRNA(Gly) -> 5 H+ + Undecaprenyl-diphospho-N-acetylmuramoyl-(N-acetylglucosamine)-L- alanyl-D-glutaminyl-L-lysyl-(glycyl)5-D-alanyl-D-alanine + 5 tRNA(Gly) | cytosol | 2.3.2.10 | - | -
rxn06837: L-Alanyl-tRNA:UDP-N-acetylmuramoyl-L-alanyl-D-glutamyl-L-lysyl-D- | 4 H+ + Undecaprenyl-diphospho-N-acetylmuramoyl-(N-acetylglucosamine)-L- alanyl-D-isoglutaminyl-L-lysyl-(glycyl)5-D-alanyl-D-alanine + 5 tRNA(Gly) -> Undecaprenyl-diphospho-N-acetylmuramoyl-(N-acetylglucosamine)-L-alanyl-D-isoglutaminyl-L-lysyl-D-alanyl-D-alanine + 5 Glycyl-tRNA(Gly) | cytosol | 2.3.2.10 | - | -
rxn06838: L-Alanyl-tRNA:UDP-N-acetylmuramoyl-L-alanyl-D-glutamyl-L-lysyl-D- | Undecaprenyl-diphospho-N-acetylmuramoyl-(N-acetylglucosamine)-L-alanyl-D-glutaminyl-meso-2,6-diaminopimeloyl-D-alanyl-D-alanine + 5 Glycyl-tRNA(Gly) -> 5 H+ + Undecaprenyl-diphospho-N-acetylmuramoyl-(N-acetylglucosamine)-L- alanyl-D-glutaminyl-meso-2,6-diaminopimeloyl-(glycyl)5-D-alanyl-D- alanine + 5 tRNA(Gly) | cytosol | 2.3.2.10 | - | -
rxn08035: N-acetyl-D-galactosamine 1-phosphatase (periplasm) | H2O + N-Acetyl-D-galactosamine 1-phosphate -> Phosphate + H+ + N-Acetyl-D-chondrosamine | cytosol | 3.1.3.10 | - | -
rxn01346: CTP:Sedoheptulose 7-phosphate 1-phosphotransferase | CTP + Sedoheptulose7-phosphate -> CDP + Sedoheptulose 1,7-bisphosphate | cytosol | 2.7.1.11 | - | -
rxn08306: CDP-diacylglycerol synthetase (n-C12:0) | CTP + 1,2-didodecanoyl-sn-glycerol 3-phosphate <-> PPi + CDP-1,2-didodecanoylglycerol | cytosol | 2.7.7.41 | - | -
rxn09108: Phosphatidylglycerol synthase (n-C12:0) | Glycerol-3-phosphate + CDP-1,2-didodecanoylglycerol <-> CMP + Phosphatidylglycerophosphate didodecanoyl | cytosol | 2.7.8.5 | - | -
rxn09101: phosphatidylglycerol phosphate phosphatase (n-C14:0) | H2O + Phosphatidylglycerophosphate didodecanoyl -> Phosphate + H+ + Phosphatidylglycerol didodecanoyl | cytosol | 3.1.3.27 | - | -
rxn08307: CDP-diacylglycerol synthetase (n-C14:0) | CTP + 1,2-ditetradecanoyl-sn-glycerol 3-phosphate <-> PPi + CDP-1,2-ditetradecanoylglycerol | cytosol | 2.7.7.41 | - | -
rxn09109: Phosphatidylglycerol synthase (n-C14:0) | Glycerol-3-phosphate + CDP-1,2-ditetradecanoylglycerol <-> CMP + Phosphatidylglycerophosphate ditetradecanoyl | cytosol | 2.7.8.5 | - | -
rxn09102: phosphatidylglycerol phosphate phosphatase (n-C14:0) | H2O + Phosphatidylglycerophosphate ditetradecanoyl -> Phosphate + H+ + Phosphatidylglycerol ditetradecanoyl | cytosol | 3.1.3.27 | - | -
rxn08308: CDP-diacylglycerol synthetase (n-C14:1) | CTP + 1,2-ditetradec-7-enoyl-sn-glycerol 3-phosphate <-> PPi + CDP-1,2-ditetradec-7-enoylglycerol | cytosol | 2.7.7.41 | - | -
rxn09110: Phosphatidylglycerol synthase (n-C14:1) | Glycerol-3-phosphate + CDP-1,2-ditetradec-7-enoylglycerol <-> CMP + Phosphatidylglycerophosphate ditetradec-7-enoyl | cytosol | 2.7.8.5 | - | -
rxn09103: phosphatidylglycerol phosphate phosphatase (n-C14:1) | H2O + Phosphatidylglycerophosphate ditetradec-7-enoyl -> Phosphate + H+ + Phosphatidylglycerol ditetradec-7-enoyl | cytosol | 3.1.3.27 | - | -
rxn08309: CDP-diacylglycerol synthetase (n-C16:0) | CTP + 1,2-dihexadecanoyl-sn-glycerol 3-phosphate <-> PPi + CDP-1,2-dihexadecanoylglycerol | cytosol | 2.7.7.41 | - | -
rxn09111: Phosphatidylglycerol synthase (n-C16:0) | Glycerol-3-phosphate + CDP-1,2-dihexadecanoylglycerol -> CMP + Phosphatidylglycerophosphate dihexadecanoyl | cytosol | 2.7.8.5 | - | -
rxn09104: phosphatidylglycerol phosphate phosphatase (n-C16:0) | H2O + Phosphatidylglycerophosphate dihexadecanoyl -> Phosphate + H+ + Phosphatidylglycerol dihexadecanoyl | cytosol | 3.1.3.27 | - | -
rxn08310: CDP-diacylglycerol synthetase (n-C16:1) | CTP + 1,2-dihexadec-9-enoyl-sn-glycerol 3-phosphate <-> PPi + CDP-1,2-dihexadec-9-enoylglycerol | cytosol | 2.7.7.41 | - | -
rxn09112: Phosphatidylglycerol synthase (n-C16:1) | Glycerol-3-phosphate + CDP-1,2-dihexadec-9-enoylglycerol <-> CMP + Phosphatidylglycerophosphate dihexadec-9-enoyl | cytosol | 2.7.8.5 | - | -
rxn09105: phosphatidylglycerol phosphate phosphatase (n-C16:1) | H2O + Phosphatidylglycerophosphate dihexadec-9-enoyl -> Phosphate + H+ + Phosphatidylglycerol dihexadec-9-enoyl | cytosol | 3.1.3.27 | - | -
rxn08311: CDP-diacylglycerol synthetase (n-C18:0) | CTP + 1,2-dioctadecanoyl-sn-glycerol 3-phosphate <-> PPi + CDP-1,2-dioctadecanoylglycerol | cytosol | 2.7.7.41 | - | -
rxn09113: Phosphatidylglycerol synthase (n-C18:0) | Glycerol-3-phosphate + CDP-1,2-dioctadecanoylglycerol <-> CMP + Phosphatidylglycerophosphate dioctadecanoyl | cytosol | 2.7.8.5 | - | -
rxn09106: phosphatidylglycerol phosphate phosphatase (n-C18:0) | H2O + Phosphatidylglycerophosphate dioctadecanoyl -> Phosphate + H+ + Phosphatidylglycerol dioctadecanoyl | cytosol | 3.1.3.27 | - | -
rxn08312: CDP-diacylglycerol synthetase (n-C18:1) | CTP + 1,2-dioctadec-11-enoyl-sn-glycerol 3-phosphate <-> PPi + CDP-1,2-dioctadec-11-enoylglycerol | cytosol | 2.7.7.41 | - | -
rxn09114: Phosphatidylglycerol synthase (n-C18:1) | Glycerol-3-phosphate + CDP-1,2-dioctadec-11-enoylglycerol <-> CMP + Phosphatidylglycerophosphate dioctadec-11-enoyl | cytosol | 2.7.8.5 | - | -
rxn09107: phosphatidylglycerol phosphate phosphatase (n-C18:1) | H2O + Phosphatidylglycerophosphate dioctadec-11-enoyl -> Phosphate + H+ + Phosphatidylglycerol dioctadec-11-enoyl | cytosol | 3.1.3.27 | - | -
rxn09237: ribonucleoside-triphosphate reductase (CTP) (flavodoxin) | CTP + flavodoxin (reduced) <-> H2O + dCTP + flavodoxin (oxidized) | cytosol | - | - | -
rxn08519: flavodoxin reductase (NADPH) | NADPH + H+ + flavodoxin (oxidized) <-> NADP + flavodoxin (reduced) | cytosol | 1.18.1.2 | - | -
rxn09235: ribonucleoside-triphosphate reductase (ATP) (flavodoxin) | ATP + flavodoxin (reduced) <-> H2O + dATP + flavodoxin (oxidized) | cytosol | - | - | -
rxn90003 | H+ + dATP + 3-Phosphoglycerate <-> dADP + 1,3-Bisphospho-D-glycerate | cytosol | 2.7.2.3 | - | -
rxn90002 | H+ + 3-Phosphoglycerate + dGTP <-> 1,3-Bisphospho-D-glycerate + dGDP | cytosol | 2.7.2.3 | - | -
rxn09616: mevalonate kinase (ctp) | CTP + Mevalonic acid -> CDP + 5-phosphomevalonate | cytosol | 2.7.1.36 | - | -
rxn10003: phosphopantothenate-cysteine ligase | CTP + L-Cysteine + 4-phosphopantothenate -> Phosphate + H+ + CDP + (R)-4'-Phosphopantothenoyl-L-cysteine | cytosol | 6.3.2.5 | - | -
rxn10220: isoheptadecanoyl-phosphatidate cytidylyltransferase | CTP + 1,2-diisoheptadecanoyl-sn-glycerol 3-phosphate <-> PPi + CDP-1,2-diisoheptadecanoylglycerol | cytosol | 2.7.7.41 | - | -
rxn10259: isoheptadecanoyl-CDPdiacylglycerol:sn-glycerol-3-phosphate 3-phosphatidyltransferase | Glycerol-3-phosphate + CDP-1,2-diisoheptadecanoylglycerol -> CMP + Diisoheptadecanoylphosphatidylglycerophosphate | cytosol | 2.7.8.5 | - | -
rxn10265: isoheptadecanoyl-Phosphatidylglycerophosphate phosphohydrolase | H2O + Diisoheptadecanoylphosphatidylglycerophosphate -> Phosphate + H+ + Diisoheptadecanoylphosphatidylglycerol | cytosol | 3.1.3.27 | - | -
rxn10221: anteisoheptadecanoyl-phosphatidate cytidylyltransferase | CTP + 1,2-dianteisoheptadecanoyl-sn-glycerol 3-phosphate <-> PPi + CDP-1,2-dianteisoheptadecanoylglycerol | cytosol | 2.7.7.41 | - | -
rxn10260: anteisoheptadecanoyl-CDPdiacylglycerol:sn-glycerol-3-phosphate 3-phosphatidyltransferase | Glycerol-3-phosphate + CDP-1,2-dianteisoheptadecanoylglycerol -> CMP + Dianteisoheptadecanoylphosphatidylglycerophosphate | cytosol | 2.7.8.5 | - | -
rxn10266: anteisoheptadecanoyl-Phosphatidylglycerophosphate phosphohydrolase | H2O + Dianteisoheptadecanoylphosphatidylglycerophosphate -> Phosphate + H+ + Dianteisoheptadecanoylphosphatidylglycerol | cytosol | 3.1.3.27 | - | -
rxn10222: isotetradecanoyl-phosphatidate cytidylyltransferase | CTP + 1,2-diisotetradecanoyl-sn-glycerol 3-phosphate <-> PPi + CDP-1,2-diisotetradecanoylglycerol | cytosol | 2.7.7.41 | - | -
rxn10261: isotetradecanoyl-CDPdiacylglycerol:sn-glycerol-3-phosphate 3-phosphatidyltransferase | Glycerol-3-phosphate + CDP-1,2-diisotetradecanoylglycerol -> CMP + Diisotetradecanoylphosphatidylglycerophosphate | cytosol | 2.7.8.5 | - | -
rxn10267: isotetradecanoyl-Phosphatidylglycerophosphate phosphohydrolase | H2O + Diisotetradecanoylphosphatidylglycerophosphate -> Phosphate + H+ + Diisotetradecanoylphosphatidylglycerol | cytosol | 3.1.3.27 | - | -
rxn10223: isopentadecanoyl-phosphatidate cytidylyltransferase | CTP + 1,2-diisopentadecanoyl-sn-glycerol 3-phosphate <-> PPi + CDP-1,2-diisopentadecanoylglycerol | cytosol | 2.7.7.41 | - | -
rxn10262: isopentadecanoyl-CDPdiacylglycerol:sn-glycerol-3-phosphate 3-phosphatidyltransferase | Glycerol-3-phosphate + CDP-1,2-diisopentadecanoylglycerol -> CMP + Diisopentadecanoylphosphatidylglycerophosphate | cytosol | 2.7.8.5 | - | -
rxn10268: isopentadecanoyl-Phosphatidylglycerophosphate phosphohydrolase | H2O + Diisopentadecanoylphosphatidylglycerophosphate -> Phosphate + H+ + Diisopentadecanoylphosphatidylglycerol | cytosol | 3.1.3.27 | - | -
rxn10224: anteisopentadecanoyl-phosphatidate cytidylyltransferase | CTP + 1,2-dianteisopentadecanoyl-sn-glycerol 3-phosphate <-> PPi + CDP-1,2-dianteisopentadecanoylglycerol | cytosol | 2.7.7.41 | - | -
rxn10263: anteisopentadecanoyl-CDPdiacylglycerol:sn-glycerol-3-phosphate 3-phosphatidyltransferase | Glycerol-3-phosphate + CDP-1,2-dianteisopentadecanoylglycerol -> CMP + Dianteisopentadecanoylphosphatidylglycerophosphate | cytosol | 2.7.8.5 | - | -
rxn10269: anteisopentadecanoyl-Phosphatidylglycerophosphate phosphohydrolase | H2O + Dianteisopentadecanoylphosphatidylglycerophosphate -> Phosphate + H+ + Dianteisopentadecanoylphosphatidylglycerol | cytosol | 3.1.3.27 | - | -
rxn10225: isohexadecanoyl-phosphatidate cytidylyltransferase | CTP + 1,2-diisohexadecanoyl-sn-glycerol 3-phosphate <-> PPi + CDP-1,2-diisohexadecanoylglycerol | cytosol | 2.7.7.41 | - | -
rxn10264: isohexadecanoyl-CDPdiacylglycerol:sn-glycerol-3-phosphate 3-phosphatidyltransferase | Glycerol-3-phosphate + CDP-1,2-diisohexadecanoylglycerol -> CMP + Diisohexadecanoylphosphatidylglycerophosphate | cytosol | 2.7.8.5 | - | -
rxn10270: isohexadecanoyl-Phosphatidylglycerophosphate phosphohydrolase | H2O + Diisohexadecanoylphosphatidylglycerophosphate -> Phosphate + H+ + Diisohexadecanoylphosphatidylglycerol | cytosol | 3.1.3.27 | - | -
rxn00558: D-Glucose-6-phosphate ketol-isomerase | D-glucose-6-phosphate <-> D-fructose-6-phosphate | cytosol | 5.3.1.9 | - | -
rxn00559: D-Mannose-6-phosphate ketol-isomerase | D-mannose-6-phosphate <-> D-fructose-6-phosphate | cytosol | 5.3.1.8 | - | -
rxn00585: trans-1,2-dihydrobenzene-1,2-diol:NADP+ oxidoreductase | NADP + trans-1,2-Dihydrobenzene-1,2-diol -> NADPH + H+ + Catechol | cytosol | 1.3.1.20 | - | -
rxn00622: Glycerophosphodiester glycerophosphohydrolase | H2O + Glycerophosphodiester -> Alcohol + Glycerol-3-phosphate | cytosol | 3.1.4.46 | - | -
rxn12013: thiol-containing-reductant:hydroperoxide oxidoreductase | H2O + Alcohol + R-S-S-R -> 2 RSH + ROOH | cytosol | 1.11.1.15 | - | -
rxn07199: thiol-containing-reductant:hydroperoxide oxidoreductase | 2 RSH + ROOH <-> H2O + ROH + R-S-S-R | cytosol | 1.11.1.15 | - | -
rxn05269: G3POA_BS | Glycerol-3-phosphate + 0.1 Palmitoyl-CoA + 0.03 strcoa + 0.03 Myristoyl-CoA + 0.07 fa11coa + 0.17 fa12coa + 0.01 fa1coa + 0.2 fa3coa + 0.34 fa4coa + 0.05 fa6coa <-> CoA + 0.01 1ag3p_BS | cytosol | 2.3.1.15 | - | -
rxn10410: glycerol-3-phosphate O-acyltransferase | Glycerol-3-phosphate + 0.1 Palmitoyl-CoA + 0.03 strcoa + 0.03 Myristoyl-CoA + 0.07 Iso-C17:0 CoA + 0.17 Anteiso-C17:0 CoA + 0.01 Iso-C14:0 CoA + 0.2 Iso-C15:0 CoA + 0.34 Anteiso-C15:0 CoA + 0.05 Iso-C16:0 CoA <-> CoA + 0.01 1ag3p_BS | cytosol | 2.3.1.15 | - | -
rxn08546: glycerol-3-phosphate acyltransferase (C12:0) | Glycerol-3-phosphate + Dodecanoyl-ACP -> ACP + 1-dodecanoyl-sn-glycerol 3-phosphate | cytosol | 2.3.1.15 | - | -
rxn08548: glycerol-3-phosphate acyltransferase (C14:1) | Glycerol-3-phosphate + Tetradecenoyl-ACP <-> ACP + 1-tetradec-7-enoyl-sn-glycerol 3-phosphate | cytosol | 2.3.1.15 | - | -
rxn08552: glycerol-3-phosphate acyltransferase (C18:1) | Glycerol-3-phosphate + Octadecenoyl-ACP <-> ACP + 1-octadec-11-enoyl-sn-glycerol 3-phosphate | cytosol | 2.3.1.15 | - | -
rxn08802: Lysophospholipase L1 (2-acylglycerophosphotidate, n-C18:1) (periplasm) | H2O + 1-octadec-11-enoyl-sn-glycerol 3-phosphate -> H+ + Glycerol-3-phosphate + octadecenoate | cytosol | 3.1.1.5 | - | -
rxn08547: glycerol-3-phosphate acyltransferase (C14:0) | Glycerol-3-phosphate + Myristoyl-ACP -> ACP + 1-tetradecanoyl-sn-glycerol 3-phosphate | cytosol | 2.3.1.15 | - | -
rxn08797: Lysophospholipase L1 (2-acylglycerophosphotidate, n-C14:0) (periplasm) | H2O + 1-tetradecanoyl-sn-glycerol 3-phosphate -> H+ + Glycerol-3-phosphate + Myristic acid | cytosol | 3.1.1.5 | - | -
rxn08549: glycerol-3-phosphate acyltransferase (C16:0) | Glycerol-3-phosphate + Palmitoyl-ACP -> ACP + 1-hexadecanoyl-sn-glycerol 3-phosphate | cytosol | 2.3.1.15 | - | -
rxn08799: Lysophospholipase L1 (2-acylglycerophosphotidate, n-C16:0) (periplasm) | H2O + 1-hexadecanoyl-sn-glycerol 3-phosphate -> H+ + Glycerol-3-phosphate + Palmitate | cytosol | 3.1.1.5 | - | -
rxn08550: glycerol-3-phosphate acyltransferase (C16:1) | Glycerol-3-phosphate + Hexadecenoyl-ACP -> ACP + 1-hexadec-9-enoyl-sn-glycerol 3-phosphate | cytosol | 2.3.1.15 | - | -
rxn08800: Lysophospholipase L1 (2-acylglycerophosphotidate, n-C16:1) (periplasm) | H2O + 1-hexadec-9-enoyl-sn-glycerol 3-phosphate -> H+ + Glycerol-3-phosphate + hexadecenoate | cytosol | 3.1.1.5 | - | -
rxn08551: glycerol-3-phosphate acyltransferase (C18:0) | Glycerol-3-phosphate + Octadecanoyl-ACP -> ACP + 1-octadecanoyl-sn-glycerol 3-phosphate | cytosol | 2.3.1.15 | - | -
rxn08801: Lysophospholipase L1 (2-acylglycerophosphotidate, n-C18:0) (periplasm) | H2O + 1-octadecanoyl-sn-glycerol 3-phosphate -> H+ + Glycerol-3-phosphate + ocdca | cytosol | 3.1.1.5 | - | -
rxn10202: palmitoyl-glycerol-3-phosphate O-acyltransferase | Glycerol-3-phosphate + Palmitoyl-CoA -> CoA + 1-hexadecanoyl-sn-glycerol 3-phosphate | cytosol | 2.3.1.15 | - | -
rxn10203: myristoyl-glycerol-3-phosphate O-acyltransferase | Glycerol-3-phosphate + Myristoyl-CoA -> CoA + 1-tetradecanoyl-sn-glycerol 3-phosphate | cytosol | 2.3.1.15 | - | -
rxn10205: isoheptadecanoyl-glycerol-3-phosphate O-acyltransferase | Glycerol-3-phosphate + fa11coa -> CoA + 1-isoheptadecanoyl-sn-glycerol 3-phosphate | cytosol | 2.3.1.15 | - | -
rxn10206: anteisoheptadecanoyl-glycerol-3-phosphate O-acyltransferase | Glycerol-3-phosphate + fa12coa -> CoA + 1-anteisoheptadecanoyl-sn-glycerol 3-phosphate | cytosol | 2.3.1.15 | - | -
rxn10207: isotetradecanoyl-glycerol-3-phosphate O-acyltransferase | Glycerol-3-phosphate + fa1coa -> CoA + 1-isotetradecanoyl-sn-glycerol 3-phosphate | cytosol | 2.3.1.15 | - | -
rxn10208: isopentadecanoyl-glycerol-3-phosphate O-acyltransferase | Glycerol-3-phosphate + fa3coa -> CoA + 1-isopentadecanoyl-sn-glycerol 3-phosphate | cytosol | 2.3.1.15 | - | -
rxn10209: anteisopentadecanoyl-glycerol-3-phosphate O-acyltransferase | Glycerol-3-phosphate + fa4coa -> CoA + 1-anteisopentadecanoyl-sn-glycerol 3-phosphate | cytosol | 2.3.1.15 | - | -
rxn10210: isohexadecanoyl-glycerol-3-phosphate O-acyltransferase | Glycerol-3-phosphate + fa6coa -> CoA + 1-isohexadecanoyl-sn-glycerol 3-phosphate | cytosol | 2.3.1.15 | - | -
rxn08454: fatty-acid-CoA ligase (octadecanoate transport via vectoral Co-A coupling) | ATP + CoA + H+ + ocdca -> PPi + AMP + strcoa | cytosol | 6.2.1.3 | - | -
rxn08453: fatty-acid-CoA ligase (hexadecenoate transport via vectoral Co-A coupling) | ATP + CoA + H+ + hexadecenoate -> PPi + AMP + Hexadecenoyl-CoA | cytosol | 6.2.1.3 | - | -
rxn08455: fatty-acid-CoA ligase (octadecenoate transport via vectoral Co-A coupling) | ATP + CoA + H+ + octadecenoate -> PPi + AMP + Octadecenoyl-CoA | cytosol | 6.2.1.3 | - | -
rxn08798: Lysophospholipase L1 (2-acylglycerophosphotidate, n-C14:1) (periplasm) | H2O + 1-tetradec-7-enoyl-sn-glycerol 3-phosphate -> H+ + Glycerol-3-phosphate + tetradecenoate | cytosol | 3.1.1.5 | - | -
rxn08451: fatty-acid-CoA ligase (tetradecenoate transport via vectoral Co-A coupling) | ATP + CoA + H+ + tetradecenoate -> PPi + AMP + Tetradecenoyl-CoA | cytosol | 6.2.1.3 | - | -
rxn08796: Lysophospholipase L1 (2-acylglycerophosphotidate, n-C12:0) (periplasm) | H2O + 1-dodecanoyl-sn-glycerol 3-phosphate -> H+ + Glycerol-3-phosphate + ddca | cytosol | 3.1.1.5 | - | -
rxn08449: fatty-acid-CoA ligase (dodecanoate transport via vectoral Co-A coupling) | ATP + CoA + H+ + ddca -> PPi + AMP + Lauroyl-CoA | cytosol | 6.2.1.3 | - | -
rxn00743: Glycerone phosphate phosphohydrolase (alkaline optimum) | H2O + Glycerone-phosphate -> Phosphate + H+ + Glycerone | cytosol | 3.1.3.1 | - | -
rxn00809: D-Galactose:NAD+ 1-oxidoreductase | NADH + Dulcose -> NAD + 3 H+ + Galactose | cytosol | 1.1.1.21 | - | -
rxn08582: aldose-1-epimerase | beta D-Galactose <-> Galactose | cytosol | 5.1.3.3 | - | -
rxn00811: D-Galactose:NADP+ 1-oxidoreductase | NADPH + Dulcose -> NADP + 3 H+ + Galactose | cytosol | 1.1.1.21 | - | -
rxn00889: sn-Glycero-3-phospho-1-inositol glycerophosphohydrolase | H2O + sn-glycero-3-Phospho-1-inositol -> Glycerol-3-phosphate + L-Inositol | cytosol | 3.1.4.44, 3.1.4.46 | - | -
rxn00955: S-(5-deoxy-D-ribos-5-yl)-L-homocysteine homocysteine-lyase | H2O + S-Ribosylhomocysteine -> D-Ribose + Homocysteine | cytosol | 4.4.1.21 | - | -
rxn00973: citrate hydro-lyase | Citrate <-> Isocitrate | cytosol | 4.2.1.3 | - | -
rxn01049: ATP:cellobiose 6-phosphotransferase | ATP + CELB -> ADP + cellobiose 6-phoshate | cytosol | 2.7.1.85 | - | -
rxn00608: 6-Phospho-beta-D-glucosyl-(1,4)-D-gluxose glucohydrolase | H2O + cellobiose 6-phoshate -> D-Glucose + D-glucose-6-phosphate | cytosol | 3.2.1.86 | - | -
rxn08129: Amylomaltase (maltohexaose) | Maltose + Maltohexaose <-> D-Glucose + Maltoheptaose | cytosol | 2.4.1.25 | - | -
rxn09502: Glucokinase | ATP + D-Glucose -> ADP + beta-D-Glucose 6-phosphate | cytosol | 2.7.1.2 | - | -
rxn09978: beta-glucosidase (methyl-alpha-D-glucoside) | H2O + alpha-Methyl-D-glucoside <-> D-Glucose + Methanol | cytosol | 3.2.1.21 | - | -
rxn09979: beta-glucosidase | H2O + beta-Methylglucoside <-> D-Glucose + Methanol | cytosol | 3.2.1.21 | - | -
rxn06196: Protein-L-glutamate-O4-methyl-ester acylhydrolase | H2O + Protein glutamate methyl ester <-> H+ + Methanol + Protein glutamate | cytosol | 3.1.1.61 | - | -
rxn06195: S-Adenosyl-L-methionine:protein-L-glutamate O-methyltransferase | S-Adenosyl-L-methionine + Protein glutamate -> S-Adenosyl-homocysteine + Protein glutamate methyl ester | cytosol | 2.1.1.80 | - | -
rxn02776: S-Adenosyl-L-methionine:uroporphyrin-III C-methyltransferase | 2 S-Adenosyl-L-methionine + 2 H+ + Uroporphyrin III <-> 2 S-Adenosyl-homocysteine + Sirohydrochlorin | cytosol | 2.1.1.107 | - | -
rxn09557: uroporphyrinogen methyltransferase | 2 S-Adenosyl-L-methionine + UroporphyrinogenIII <-> 2 S-Adenosyl-homocysteine + 4 H+ + Sirohydrochlorin | cytosol | 2.1.1.107 | - | -
rxn12221: sirohydrochlorin ferrochelatase | Fe2+ + Sirohydrochlorin <-> 2 H+ + Siroheme | cytosol | - | - | -
rxn11511 | H2O + Fructoselysine 6-phosphate <-> L-Lysine + D-glucose-6-phosphate | cytosol | 3.5.-.- | - | -
rxn08857: Lysyl-tRNA synthetase | ATP + L-Lysine + H+ + tRNA(Lys) -> PPi + AMP + L-Lysine-tRNA (Lys) | cytosol | 6.1.1.6 | - | -
rxn01228: Lactose 6-phosphate galactohydrolase | H2O + Lactose-6-phosphate -> Phosphate + H+ + LACT | cytosol | 3.2.1.23 | - | -
rxn00816: Lactose galactohydrolase | H2O + LACT -> D-Glucose + Galactose | cytosol | 3.2.1.108, 3.2.1.23 | - | -
rxn01259: Isomaltose 6-alpha-D-glucanohydrolase | H2O + Brachiose -> 2 D-Glucose | cytosol | 3.2.1.10 | - | -
rxn01480: 3-Hydroxy-2-methylpropanoate:NAD+ oxidoreductase | NADH + H+ + 3-Oxo-2-methylpropanoate -> NAD + 3-Hydroxyisobutyrate | cytosol | 1.1.1.31, 1.1.1.35 | - | -
rxn01562: Pyrimidine-5'-nucleotide phosphoribo(deoxyribo)hydrolase | H2O + Pyrimidine 5'-nucleotide -> 3 H+ + ribose-5-phosphate + Pyrimidine | cytosol | 3.2.2.10 | - | -
rxn04678: D-Sedoheptulose-7-phosphate:thiamin diphosphate | TPP + Sedoheptulose7-phosphate <-> ribose-5-phosphate + 2-(1,2-Dihydroxyethyl)-TPP | cytosol | 2.2.1.1 | - | -
rxn04676: D-xylulose-5-phosphate:thiamin diphosphate | TPP + D-Xylulose5-phosphate <-> Glyceraldehyde3-phosphate + 2-(1,2-Dihydroxyethyl)-TPP | cytosol | 2.2.1.1, 2.2.1.3 | - | -
rxn01650: Pyrimidine-nucleoside:orthophosphate alpha-D-ribosyltransferase | Phosphate + N-D-Ribosylpyrimidine <-> Pyrimidine + Ribose 1-phosphate | cytosol | 2.4.2.2 | - | -
rxn01684: Purine nucleoside:orthophosphate ribosyltransferase | Phosphate + H+ + Nebularine <-> Purine + Ribose 1-phosphate | cytosol | 2.4.2.1 | - | -
rxn01741: Shikimate:NADP+ 5-oxidoreductase | NADPH + H+ + 5-Dehydroshikimate -> NADP + Shikimate | cytosol | 1.1.1.25 | - | -
rxn01819: NG,NG-Dimethyl-L-arginine dimethylamidohydrolase | H2O + NG,NG-Dimethyl-L-arginine -> Citrulline + (CH3)2NH | cytosol | 3.5.3.18 | - | -
rxn01835: Lactaldehyde:NAD+ 1-oxidoreductase | NADH + H+ + 2-Oxopropanal -> NAD + Lactaldehyde | cytosol | 1.1.1.21 | - | -
rxn01879: Propane-1,2-diol:NAD+ 1-oxidoreductase | NADPH + H+ + Lactaldehyde -> NADP + 1,2-Propanediol | cytosol | 1.1.1.21 | - | -
rxn01982: 2-Acyl-sn-glycero-3-phosphocholine acylhydrolase | H2O + 3-Lysolecithin -> Carboxylic acid + H+ + Glycerophosphocholine | cytosol | 3.1.1.5 | - | -
rxn02023: (R)-10-Hydroxystearate 10-hydro-lyase | H2O + Oleate -> (R)-10-Hydroxystearate | cytosol | 4.2.1.53 | - | -
rxn02046: D-O-Phosphoserine phosphohydrolase | H2O + D-O-Phosphoserine -> Phosphate + H+ + D-Serine | cytosol | 3.1.3.3 | - | -
rxn02106: 2-Propyn-1-al:NAD+ oxidoreductase | H2O + NAD + 2-Propyn-1-al -> NADH + 2 H+ + Propynoate | cytosol | 1.2.1.3 | - | -
rxn02138: dTDPglucose 4-epimerase | dTDPglucose <-> dTDP-galactose | cytosol | 5.1.3.2 | - | -
rxn02195: 3'-Ribonucleotide phosphohydrolase | H2O + 3'-Ribonucleotide -> Phosphate + H+ + Ribonucleoside | cytosol | 3.1.3.6 | - | -
rxn02454: Nucleoside-2',3'-cyclic-phosphate 3'-nucleotidohydrolase | H2O + 2',3'-Cyclic nucleotide -> Nucleoside 3'-phosphate | cytosol | 3.1.4.16 | - | -
rxn02581: Galactosylglycerol galactohydrolase | H2O + Galactosylglycerol -> Glycerol + Galactose | cytosol | 3.2.1.23 | - | -
rxn02822: Digalactosylceramide galactohydrolase | H2O + Digalactosylceramide -> Galactose + Cerebroside | cytosol | 3.2.1.22 | - | -
rxn02875: N-Acetylmuramoyl-Ala amidohydrolase | H2O + N-Acetylmuramoyl-Ala <-> L-Alanine + N-Acetyl-D-muramoate | cytosol | 3.5.1.28 | - | -
rxn14346: N-Acetylmuramoyl-Ala amidohydrolase | H2O + N-Acetylmuramoyl-Ala <-> L-Alanine + N-Acetylmuramate | cytosol | 3.5.1.28 | - | -
rxn02922: Trihexosylceramide N-acetylhexosaminohydrolase | H2O + Globoside -> N-Acetyl-D-chondrosamine + Trihexosylceramide | cytosol | 3.2.1.52 | - | -
rxn02936: 3-Phospho-D-erythronate hydro-lyase | 3-Phospho-D-erythronate <-> H2O + Phosphoenol-4-deoxy-3-tetrulosonate | cytosol | 4.2.1.11 | - | -
rxn03094: Glycodeoxycholate amidohydrolase | H2O + Glycodeoxycholate <-> Glycine + Deoxycholate | cytosol | 3.5.1.24 | - | -
rxn09631: thiazole phosphate synthesis (xylulose 5-phosphate), yeast-specific | Glycine + H+ + L-Cysteine + D-Xylulose5-phosphate + O-Acetyl-L-homoserine -> 3 H2O + CO2 + NH3 + Pyruvate + Acetate + GABA + 4-Methyl-5--2-phosphoethyl-thiazole | cytosol | - | - | -
rxn11676: acetyl-phosphate ammonia:thioredoxin disulfide | Phosphate + Glycine + 2 H+ + trdrd -> H2O + NH3 + Acetylphosphate + trdox | cytosol | 1.21.4.2 | - | -
rxn11677: acetyl-phosphate methylamine:thioredoxin disulfide | H2O + Methanamine + Acetylphosphate + trdox <-> Phosphate + 2 H+ + Sarcosine + trdrd | cytosol | 1.21.4.3 | - | -
rxn05733: cysteine synthase (Thiosulfate) | H2S2O3 + O-Acetyl-L-serine + trdrd -> Acetate + Sulfite + L-Cysteine + trdox | cytosol | 4.2.99.8, 2.5.1.47, 2.5.1.49 | - | -
rxn07439: L-methionine:thioredoxin-disulfide S-oxidoreductase [L-methionine | H2O + L-Methionine + trdox <-> trdrd + L-Methionine (R)-S-oxide | cytosol | 1.8.4.14 | - | -
rxn06648: 2'-Deoxyribonucleoside triphosphate:oxydized-thioredoxin | Ribonucleoside triphosphate + trdrd -> H2O + 2'-Deoxyribonucleoside triphosphate + trdox | cytosol | 1.17.4.2 | - | -
rxn11678: acetyl-phosphate trimethylamine:thioredoxin disulfide | Phosphate + 2 H+ + BET + trdrd -> H2O + Acetylphosphate + (CH3)3N + trdox | cytosol | 1.21.4.4 | - | -
rxn03095: Taurodeoxycholate amidohydrolase | H2O + Taurodeoxycholate <-> Taurine + Deoxycholate | cytosol | 3.5.1.24 | - | -
rxn03102: 1-(1-Alkenyl)-sn-glycero-3-phosphocholine acylhydrolase | H2O + 1-Alkenylglycerophosphocholine -> H+ + Glycerophosphocholine + Alkenate | cytosol | 3.1.1.5 | - | -
rxn03264: ATP:L-methione S-adenosyltransferase | H2O + ATP + Selenomethionine <-> Phosphate + PPi + Se-Adenosylselenomethionine | cytosol | 2.5.1.6 | - | -
rxn03269: dTDP-6-deoxy-L-mannose:NADP+ 4-oxidoreductase | NADPH + H+ + GDP-4-oxo-L-rhamnose -> NADP + GDP-L-rhamnose | cytosol | 1.1.1.133 | - | -
rxn03282 | NAD + 5beta-Cholestane-3alpha,7alpha,26-triol <-> NADH + H+ + 3alpha,7alpha-Dihydroxy-5beta-cholestan-26-al | cytosol | 1.1.1.1 | - | -
rxn03106: 3alpha,7alpha-Dihydroxy-5beta-cholestan-26-al:NAD+ oxidoreductase | H2O + NAD + 3alpha,7alpha-Dihydroxy-5beta-cholestan-26-al -> NADH + 2 H+ + 3alpha,7alpha-Dihydroxy-5beta-cholestanate | cytosol | 1.2.1.3 | - | -
rxn03374: Selenocystathionine Lysteine-lyase (deaminating) | H2O + Selenocystathionine <-> NH3 + 2-Oxobutyrate + Selenocysteine | cytosol | 4.4.1.1 | - | -
rxn03387: Bilirubin beta-diglucuronide glucuronosohydrolase | 2 H2O + 4 H+ + Bilirubin-bisglucuronoside -> 2 Glucuronate + D-Urobilinogen | cytosol | 3.2.1.31 | - | -
rxn11641: Bilirubin beta-diglucuronide glucuronosohydrolase | 2 H2O + 6 H+ + Bilirubin-bisglucuronoside + Donor <-> 2 Glucuronate + D-Urobilinogen + Oxidized donor | cytosol | 1.-.-.-, 3.2.1.31 | - | -
rxn03409: Undecaprenyl-diphospho-N-acetylmuramoyl-(N-acetylglucosamine)- | ATP + NH3 + Undecaprenyl-diphospho-N-acetylmuramoyl--N-acetylglucosamine-L-ala-D-glu-meso-2-6-diaminopimeloyl-D-ala-D-ala -> ADP + Phosphate + H+ + Undecaprenyl-diphospho-N-acetylmuramoyl-(N-acetylglucosamine)-L-alanyl-D-glutaminyl-meso-2,6-diaminopimeloyl-D-alanyl-D-alanine | cytosol | 6.3.1.2 | - | -
rxn03462: Gal-beta1->3GalNAc-beta1->4Gal-beta1->4Glc-beta1->1'Cer | H2O + GA1 -> Galactose + GA2 | cytosol | 3.2.1.23 | - | -
rxn02495: beta-D-Galactosyl-1,4-beta-D-glucosylceramide | H2O + GA2 -> N-Acetyl-D-chondrosamine + LacCer | cytosol | 3.2.1.52 | - | -
rxn03465: Acylneuraminyl hydrolase | H2O + GQ1 -> Neu5Ac + GT1b | cytosol | 3.2.1.18 | - | -
rxn03467 | H2O + GT1b -> Neu5Ac + GD1b | cytosol | 3.2.1.18 | - | -
rxn03548 | trans-3-Chloro-2-propene-1-ol -> 2 H+ + 3-Chloroallyl aldehyde | cytosol | 1.1.1.1 | - | -
rxn03553: ADPglucose:sn-glycerol-3-phosphate 2-beta-D-glucosyltransferase | H2O + 3-Chloroallyl aldehyde -> 3 H+ + cis-3-Chloroacrylic acid | cytosol | 1.2.1.3 | - | -
rxn03549 | cis-3-Chloro-2-propene-1-ol -> 2 H+ + 3-Chloroallyl aldehyde | cytosol | 1.1.1.1 | - | -
rxn03608: 2-Hydroxy-5-methyl-cis,cis-muconic semialdehyde formylhydrolase | H2O + 2-Hydroxy-5-methyl-cis,cis-muconic semialdehyde -> Formate + H+ + 2-Oxohex-trans-4-enoate | cytosol | 3.7.1.9 | - | -
rxn06947: Formyl-L-methionyl peptide amidohydrolase | H2O + Formyl-L-methionyl peptide <-> Formate + H+ + Methionyl peptide | cytosol | 3.5.1.88 | - | -
rxn03891: trans-hexaprenyltranstransferase | Isopentenyldiphosphate + all-trans-Hexaprenyl diphosphate -> PPi + all-trans-Heptaprenyl diphosphate | cytosol | 2.5.1.30 | - | -
rxn03964: (R)-2-Hydroxyacid:NADP+ oxidoreductase | NADP + (S)-3-Sulfolactate <-> NADPH + H+ + 3-Sulfopyruvate | cytosol | 1.1.1.272 | - | -
rxn05030: di-trans,poly-cis-decaprenyl-diphosphate:isopentenyl-diphosphate | Isopentenyldiphosphate + all trans Decaprenyl diphosphate -> PPi + Bactoprenyl diphosphate | cytosol | 2.5.1.31 | - | -
rxn08958: murein polymerizing transglycosylase 2 (three linked units) | Undecaprenyl-diphospho-N-acetylmuramoyl--N-acetylglucosamine-L-ala-D-glu-meso-2-6-diaminopimeloyl-D-ala-D-ala + two linked disacharide pentapeptide murein units (uncrosslinked, middle of chain) <-> Bactoprenyl diphosphate + three linked disacharide pentapeptide murein units (uncrosslinked, middle of chain) | cytosol | - | - | -
rxn08889: murein crosslinking transpeptidase 1A:(A2pm->D-ala) (periplasm) | three linked disacharide pentapeptide murein units (uncrosslinked, middle of chain) <-> 2 D-Alanine + three disacharide linked murein units (pentapeptide crosslinked tetrapeptide (A2pm->D-ala) tetrapeptide corsslinked tetrapeptide (A2pm->D-ala)) (middle of chain) | cytosol | - | - | -
rxn08890: murein D,D-carboxypeptidase (murein5px4p) (periplasm) | H2O + two disacharide linked murein units, pentapeptide crosslinked tetrapeptide (A2pm->D-ala) (middle of chain) <-> D-Alanine + two disacharide linked murein units, tetrapeptide corsslinked tetrapeptide (A2pm->D-ala) (middle of chain) | cytosol | 3.4.16.4 | - | -